NAD(+) biosynthesis in Methylacidimicrobium tartarophylax

Class: Cofactor biosynthesis. Proteins placed by automatic annotation (unreviewed entries).

Sub-pathway: iminoaspartate from L-aspartate (oxidase route)
Step 1 of 1: L-aspartate oxidase (EC 1.4.3.16). Genes: nadB (MAMT_00664, A0A5E6M8F9)
  L-aspartate + O2 = iminosuccinate + H2O2 [RHEA:25876]

Sub-pathway: nicotinate D-ribonucleotide from nicotinate
Step 1 of 1: nicotinate phosphoribosyltransferase (EC 6.3.4.21). Genes: pncB (MAMT_01049, A0A5E6M9F7)
  5-phospho-alpha-D-ribose 1-diphosphate + nicotinate + ATP + H2O = nicotinate beta-D-ribonucleotide + ADP + phosphate + diphosphate [RHEA:36163]

Sub-pathway: quinolinate from iminoaspartate
Step 1 of 1: quinolinate synthase (EC 2.5.1.72). Genes: nadA (MAMT_00339, A0A5E6MH75)
  iminosuccinate + dihydroxyacetone phosphate = quinolinate + phosphate + 2 H2O + H(+) [RHEA:25888]

Sub-pathway: nicotinate D-ribonucleotide from quinolinate
Step 1 of 1: nicotinate-nucleotide diphosphorylase (carboxylating) (EC 2.4.2.19). Genes: nadC (MAMT_00293, A0A5E6MFE9)
  nicotinate beta-D-ribonucleotide + CO2 + diphosphate = quinolinate + 5-phospho-alpha-D-ribose 1-diphosphate + 2 H(+) [RHEA:12733]

Sub-pathway: deamido-NAD(+) from nicotinate D-ribonucleotide
Step 1 of 1: nicotinate-nucleotide adenylyltransferase (EC 2.7.7.18). Genes: nadD (MAMT_01594, A0A5E6MD11)
  nicotinate beta-D-ribonucleotide + ATP + H(+) = deamido-NAD(+) + diphosphate [RHEA:22860]

Sub-pathway: NAD(+) from deamido-NAD(+) (L-Gln route)
Step 1 of 1: NAD(+) synthase (glutamine-hydrolyzing) (EC 6.3.5.1). Genes: E6.3.5.1 (MAMT_00574, A0A5E6M7H1)
  deamido-NAD(+) + L-glutamine + ATP + H2O = L-glutamate + AMP + diphosphate + NAD(+) + H(+) [RHEA:24384]
